# O-Antigen nucleotide sugar biosynthesis - Pajaroellobacter abortibovis
KEGG pathway pabo00541
Organism: Pajaroellobacter abortibovis (Prokaryotes > Bacteria > Myxococcota > Pajaroellobacter)
Projected from a reference pathway through KEGG orthologs, so not all of it need apply to this organism.
Class: Metabolism > Glycan biosynthesis and metabolism

UDP-GalNAcA biosynthesis, UDP-GlcNAc => UDP-GalNAcA (module M01036, partly present)
1. UDP-N-acetyl-alpha-D-glucosamine => UDP-N-acetyl-2-amino-2-deoxy-D-glucuronate. UDP-N-acetyl-alpha-D-glucosamine + 2 NAD+ + H2O <=> UDP-N-acetyl-2-amino-2-deoxy-D-glucuronate + 2 NADH + 2 H+ (R00421, EC 1.1.1.136). Catalysed by UDP-N-acetyl-D-glucosamine dehydrogenase: BCY86_04775.
2. UDP-N-acetyl-2-amino-2-deoxy-D-glucuronate <=> UDP-N-acetyl-D-galactosaminuronic acid (R08706, EC 5.1.3.45). Catalysed by UDP-N-acetylglucosamine/UDP-N-acetyl-alpha-D-glucosaminouronate 4-epimerase: BCY86_02925.
3. From the substrate of step 1: UDP-N-acetyl-alpha-D-glucosamine <=> UDP-N-acetyl-D-galactosamine (R00418, EC 5.1.3.7). Catalysed by UDP-N-acetylglucosamine/UDP-N-acetyl-alpha-D-glucosaminouronate 4-epimerase: BCY86_02925.
4. UDP-N-acetyl-D-galactosamine => UDP-N-acetyl-D-galactosaminuronic acid. Reaction R06894. No gene is listed for this step.

Further reactions
* UDP-glucose => UDP-glucuronate. UDP-glucose + H2O + 2 NAD+ <=> UDP-glucuronate + 2 NADH + 2 H+ (R00286, EC 1.1.1.22). Catalysed by UDPglucose 6-dehydrogenase: BCY86_02390.
* D-Glucose 1-phosphate <=> CDP-glucose. CTP + D-Glucose 1-phosphate <=> Diphosphate + CDP-glucose (R00956, EC 2.7.7.33). Catalysed by glucose-1-phosphate cytidylyltransferase: BCY86_02040.
* UDP-N-acetyl-2-amino-2-deoxy-D-glucuronate => UDP-2-acetamido-2-deoxy-alpha-D-ribo-hex-3-uluronate. UDP-N-acetyl-2-amino-2-deoxy-D-glucuronate + NAD+ <=> UDP-2-acetamido-2-deoxy-alpha-D-ribo-hex-3-uluronate + NADH + H+ (R10140, EC 1.1.1.335). Catalysed by UDP-N-acetyl-2-amino-2-deoxyglucuronate dehydrogenase: BCY86_02080.
* UDP-N-acetyl-alpha-D-glucosamine <=> UDP-N-acetyl-D-mannosamine (R00420, EC 5.1.3.14). Catalysed by UDP-N-acetylglucosamine 2-epimerase (non-hydrolysing): BCY86_08930.
* D-Mannose 1-phosphate <=> GDP-mannose. GTP + D-Mannose 1-phosphate <=> Diphosphate + GDP-mannose (R00885, EC 2.7.7.13). Catalysed by mannose-1-phosphate guanylyltransferase: BCY86_07020.
* N-Acetyl-alpha-D-glucosamine 1-phosphate => UDP-N-acetyl-alpha-D-glucosamine. UTP + N-Acetyl-alpha-D-glucosamine 1-phosphate <=> Diphosphate + UDP-N-acetyl-alpha-D-glucosamine (R00416, EC 2.7.7.23). Catalysed by bifunctional UDP-N-acetylglucosamine pyrophosphorylase / glucosamine-1-phosphate N-acetyltransferase: BCY86_07230.
